Organism: Zea mays M37W
Source: MaizeGDB_E2P2_M37W E2P2 pathway table (computationally predicted pathway/genome database)

Reactions in order:
1. L-tyrosine + 2-oxoglutarate <=> 3-(4-hydroxyphenyl)pyruvate + L-glutamate (EC 2.6.1.1, 2.6.1.57, 2.6.1.5, 2.6.1.27)
   enzyme: aspartate transaminase, encoded by Zm00032ab125530, Zm00032ab126150, Zm00032ab141360, Zm00032ab152960, Zm00032ab293590, Zm00032ab295200, Zm00032ab351720, Zm00032ab352030

Genes (8): Zm00032ab125530, Zm00032ab126150, Zm00032ab141360, Zm00032ab152960, Zm00032ab293590, Zm00032ab295200, Zm00032ab351720, Zm00032ab352030

This is the pathway 4-hydroxyphenylpyruvate biosynthesis

Identifier: PWY-5886
Synonyms: 4-hydroxyphenylpyruvic acid biosynthesis
Pathway class: Aromatic Compound Biosynthesis
Evidence in the reference record: computational

Summary (from the reference record of this pathway):
The conversion of L-tyrosine to 3-(4-hydroxyphenyl)pyruvate by an aminotransferase is a common reaction, found in most organisms. In some organisms it is part of degradative pathways (as in L-tyrosine degradation I) while in others it is part of biosynthetic pathways (as in plastoquinol-9 biosynthesis I). 3-(4-hydroxyphenyl)pyruvate is an central precursor, which is used for the synthesis of primary metabolites such as plastoquinone-9 and vitamin E, both important quinones found in all oxygenic photosynthetic organisms, as well as secondary metabolites, such as rosmarinate.
